UDP-N-acetyl-alpha-D-glucosamine biosynthesis in Anaerococcus lactolyticus ATCC 51172

Class: Nucleotide-sugar biosynthesis. Proteins placed by automatic annotation (unreviewed entries).

Sub-pathway: UDP-N-acetyl-alpha-D-glucosamine from N-acetyl-alpha-D-glucosamine 1-phosphate
Step 1 of 1: UDP-N-acetylglucosamine diphosphorylase (EC 2.7.7.23); glucosamine-1-phosphate N-acetyltransferase (EC 2.3.1.157). Genes: glmU (HMPREF0072_0410, C2BDJ0)
  N-acetyl-alpha-D-glucosamine 1-phosphate + UTP + H(+) = UDP-N-acetyl-alpha-D-glucosamine + diphosphate [RHEA:13509]
  alpha-D-glucosamine 1-phosphate + acetyl-CoA = N-acetyl-alpha-D-glucosamine 1-phosphate + CoA + H(+) [RHEA:13725]
